# Lipoic acid metabolism - Bartonella quintana RM-11
KEGG pathway bqr00785
Organism: Bartonella quintana RM-11 (Prokaryotes > Bacteria > Alphaproteobacteria > Bartonella)
The steps and any description are KEGG's general ones. This genome's genes are matched to them by orthology.
Class: Metabolism > Metabolism of cofactors and vitamins

Pyruvate oxidation, pyruvate => acetyl-CoA (module M00307, complete in this genome):
1. Pyruvate + Thiamin diphosphate => 2-(alpha-Hydroxyethyl)thiamine diphosphate. Pyruvate + Thiamin diphosphate <=> 2-(alpha-Hydroxyethyl)thiamine diphosphate + CO2 (R00014, EC 1.2.4.1). Catalysed by pyruvate dehydrogenase E1 component subunit alpha: RM11_0475; pyruvate dehydrogenase E1 component subunit beta: RM11_0476.
2. 2-(alpha-Hydroxyethyl)thiamine diphosphate + Enzyme N6-(lipoyl)lysine <=> [Dihydrolipoyllysine-residue acetyltransferase] S-acetyldihydrolipoyllysine + Thiamin diphosphate (R03270, EC 1.2.4.1). Catalysed by pyruvate dehydrogenase E1 component subunit alpha: RM11_0475; pyruvate dehydrogenase E1 component subunit beta: RM11_0476.
3. [Dihydrolipoyllysine-residue acetyltransferase] S-acetyldihydrolipoyllysine => Acetyl-CoA + Enzyme N6-(dihydrolipoyl)lysine. Acetyl-CoA + Enzyme N6-(dihydrolipoyl)lysine <=> CoA + [Dihydrolipoyllysine-residue acetyltransferase] S-acetyldihydrolipoyllysine (R02569, EC 2.3.1.12). Catalysed by pyruvate dehydrogenase E2 component (dihydrolipoyllysine-residue acetyltransferase): RM11_0477.
Alternative to steps 1-3: Pyruvate => Acetyl-CoA. Pyruvate + CoA + NAD+ <=> Acetyl-CoA + CO2 + NADH + H+ (R00209, EC 1.2.1.104). Catalysed by pyruvate dehydrogenase E1 component subunit alpha: RM11_0475; pyruvate dehydrogenase E1 component subunit beta: RM11_0476; dihydrolipoyl dehydrogenase: RM11_0478, RM11_1235; pyruvate dehydrogenase E2 component (dihydrolipoyllysine-residue acetyltransferase): RM11_0477.
4. Enzyme N6-(dihydrolipoyl)lysine <=> Enzyme N6-(lipoyl)lysine. Enzyme N6-(dihydrolipoyl)lysine + NAD+ <=> Enzyme N6-(lipoyl)lysine + NADH + H+ (R07618, EC 1.8.1.4). Catalysed by dihydrolipoyl dehydrogenase: RM11_0478, RM11_1235.

Lipoic acid biosynthesis, plants and bacteria, octanoyl-ACP => dihydrolipoyl-E2/H (module M00881, complete in this genome):
1. Octanoyl-[acp] => [Lipoyl-carrier protein E2]-N6-octanoyl-L-lysine. Octanoyl-[acp] + Lipoyl-carrier protein E2 <=> [Lipoyl-carrier protein E2]-N6-octanoyl-L-lysine + Acyl-carrier protein (R12427, EC 2.3.1.181). Catalysed by lipoyl(octanoyl) transferase: RM11_0627.
2. [Lipoyl-carrier protein E2]-N6-octanoyl-L-lysine => Enzyme N6-(dihydrolipoyl)lysine. [Lipoyl-carrier protein E2]-N6-octanoyl-L-lysine + [Fe-S] cluster scaffold protein carrying a [4Fe-4S]2+ cluster + 2 S-Adenosyl-L-methionine + 2 Reduced [2Fe-2S] ferredoxin + 8 H+ <=> Enzyme N6-(dihydrolipoyl)lysine + [Fe-S] cluster scaffold protein + 2 Hydrogen sulfide + 4 Fe2+ + 2 L-Methionine + 2 5'-Deoxyadenosine + 2 Oxidized [2Fe-2S] ferredoxin (R12423, EC 2.8.1.8). Catalysed by lipoyl synthase: RM11_0479.
3. From the substrate of step 1: Octanoyl-[acp] => [Glycine cleavage system H]-N6-octanoyl-L-lysine. Octanoyl-[acp] + Glycine cleavage system H <=> [Glycine cleavage system H]-N6-octanoyl-L-lysine + Acyl-carrier protein (R12428, EC 2.3.1.181). Catalysed by lipoyl(octanoyl) transferase: RM11_0627.
4. [Glycine cleavage system H]-N6-octanoyl-L-lysine => Dihydrolipoylprotein. [Glycine cleavage system H]-N6-octanoyl-L-lysine + [Fe-S] cluster scaffold protein carrying a [4Fe-4S]2+ cluster + 2 S-Adenosyl-L-methionine + 2 Reduced [2Fe-2S] ferredoxin + 8 H+ <=> Dihydrolipoylprotein + [Fe-S] cluster scaffold protein + 2 Hydrogen sulfide + 4 Fe2+ + 2 L-Methionine + 2 5'-Deoxyadenosine + 2 Oxidized [2Fe-2S] ferredoxin (R12424, EC 2.8.1.8). Catalysed by lipoyl synthase: RM11_0479.

Glycine cleavage system (module M00621, complete in this genome):
1. Glycine + Lipoylprotein <=> [Protein]-S8-aminomethyldihydrolipoyllysine + CO2 (R03425, EC 1.4.4.2). Catalysed by glycine cleavage system P protein (glycine dehydrogenase): RM11_0947.
2. [Protein]-S8-aminomethyldihydrolipoyllysine + Tetrahydrofolate <=> Dihydrolipoylprotein + 5,10-Methylenetetrahydrofolate + Ammonia (R04125, EC 2.1.2.10). Catalysed by glycine cleavage system T protein (aminomethyltransferase): RM11_0949.
3. Dihydrolipoylprotein <=> Lipoylprotein. Dihydrolipoylprotein + NAD+ <=> Lipoylprotein + NADH + H+ (R03815, EC 1.8.1.4). Catalysed by dihydrolipoyl dehydrogenase: RM11_0478, RM11_1235.
4. From the substrate of step 2: Glycine + Tetrahydrofolate => Ammonia + 5,10-Methylenetetrahydrofolate. Glycine + Tetrahydrofolate + NAD+ <=> 5,10-Methylenetetrahydrofolate + Ammonia + CO2 + NADH + H+ (R01221, EC 1.4.1.27). Catalysed by glycine cleavage system P protein (glycine dehydrogenase): RM11_0947; dihydrolipoyl dehydrogenase: RM11_0478, RM11_1235; glycine cleavage system T protein (aminomethyltransferase): RM11_0949; glycine cleavage system H protein: RM11_0948.

Further reactions:
2-Oxoglutarate + Thiamin diphosphate => 3-Carboxy-1-hydroxypropyl-ThPP. 2-Oxoglutarate + Thiamin diphosphate <=> 3-Carboxy-1-hydroxypropyl-ThPP + CO2 (R00621, EC 1.2.4.2). Catalysed by 2-oxoglutarate dehydrogenase E1 component: RM11_1237.
3-Carboxy-1-hydroxypropyl-ThPP + Enzyme N6-(lipoyl)lysine <=> [Dihydrolipoyllysine-residue succinyltransferase] S-succinyldihydrolipoyllysine + Thiamin diphosphate (R03316, EC 1.2.4.2). Catalysed by 2-oxoglutarate dehydrogenase E1 component: RM11_1237.
[Dihydrolipoyllysine-residue succinyltransferase] S-glutaryldihydrolipoyllysine => Enzyme N6-(dihydrolipoyl)lysine + Glutaryl-CoA. Glutaryl-CoA + Enzyme N6-(dihydrolipoyl)lysine <=> CoA + [Dihydrolipoyllysine-residue succinyltransferase] S-glutaryldihydrolipoyllysine (R02571, EC 2.3.1.61). Catalysed by 2-oxoglutarate dehydrogenase E2 component (dihydrolipoamide succinyltransferase): RM11_1236.
[Dihydrolipoyllysine-residue succinyltransferase] S-succinyldihydrolipoyllysine => Succinyl-CoA + Enzyme N6-(dihydrolipoyl)lysine. Succinyl-CoA + Enzyme N6-(dihydrolipoyl)lysine <=> CoA + [Dihydrolipoyllysine-residue succinyltransferase] S-succinyldihydrolipoyllysine (R02570, EC 2.3.1.61). Catalysed by 2-oxoglutarate dehydrogenase E2 component (dihydrolipoamide succinyltransferase): RM11_1236.

Modules complete in this genome:
Glycine cleavage system (M00621)
Pyruvate oxidation, pyruvate => acetyl-CoA (M00307)
Lipoic acid biosynthesis, plants and bacteria, octanoyl-ACP => dihydrolipoyl-E2/H (M00881)
